L-lysine biosynthesis via DAP pathway in Microbispora triticiradicis

Class: Amino-acid biosynthesis. Proteins placed by automatic annotation (unreviewed entries).

Sub-pathway: (S)-tetrahydrodipicolinate from L-aspartate
Step 1 of 4: aspartate kinase (EC 2.7.2.4). Genes: FED44_21780 (A0A5R8YUG6), FED44_04720 (A0A5R8ZLU9)
  L-aspartate + ATP = 4-phospho-L-aspartate + ADP [RHEA:23776]
Step 2 of 4: aspartate-semialdehyde dehydrogenase (EC 1.2.1.11). Genes: asd (FED44_04725, A0A5R8ZLP2)
  L-aspartate 4-semialdehyde + phosphate + NADP(+) = 4-phospho-L-aspartate + NADPH + H(+) [RHEA:24284]
Step 3 of 4: 4-hydroxy-tetrahydrodipicolinate synthase (EC 4.3.3.7). Genes: dapA (FED44_18620, A0A5R8YZ94)
  L-aspartate 4-semialdehyde + pyruvate = (2S,4S)-4-hydroxy-2,3,4,5-tetrahydrodipicolinate + H2O + H(+) [RHEA:34171]
Step 4 of 4: 4-hydroxy-tetrahydrodipicolinate reductase (EC 1.17.1.8). Genes: dapB (FED44_18785, A0A5R8YZC4)
  (S)-2,3,4,5-tetrahydrodipicolinate + NAD(+) + H2O = (2S,4S)-4-hydroxy-2,3,4,5-tetrahydrodipicolinate + NADH + H(+) [RHEA:35323]
  (S)-2,3,4,5-tetrahydrodipicolinate + NADP(+) + H2O = (2S,4S)-4-hydroxy-2,3,4,5-tetrahydrodipicolinate + NADPH + H(+) [RHEA:35331]

Sub-pathway: LL-2,6-diaminopimelate from (S)-tetrahydrodipicolinate (succinylase route)
Step 1 of 3: 2,3,4,5-tetrahydropyridine-2,6-dicarboxylate N-succinyltransferase (EC 2.3.1.117). Genes: dapD (FED44_23835, A0A5R8YTQ8)
  (S)-2,3,4,5-tetrahydrodipicolinate + succinyl-CoA + H2O = (S)-2-succinylamino-6-oxoheptanedioate + CoA [RHEA:17325]

Sub-pathway: DL-2,6-diaminopimelate from LL-2,6-diaminopimelate
Step 1 of 1: diaminopimelate epimerase (EC 5.1.1.7). Genes: dapF (FED44_18310, A0A5R8YZ35)
  (2S,6S)-2,6-diaminopimelate = meso-2,6-diaminopimelate [RHEA:15393]

Sub-pathway: L-lysine from DL-2,6-diaminopimelate
Step 1 of 1: diaminopimelate decarboxylase (EC 4.1.1.20). Genes: lysA (FED44_24730, A0A5R8YQV8)
  meso-2,6-diaminopimelate + H(+) = L-lysine + CO2 [RHEA:15101]
